# Protein modification > phosphorylation > protein tyrosine phosphatase (PTP) superfamily

Organism: Lotus japonicus
Source: MapMan bin assignment (PLAZA 5.0)

Protein modification > phosphorylation > protein tyrosine phosphatase (PTP) superfamily > classical PTP phosphatase (1):
Lj5g0022070

Protein modification > phosphorylation > protein tyrosine phosphatase (PTP) superfamily > PTP phosphatase (LMW) (1):
- Lj3g0022718

Protein modification > phosphorylation > protein tyrosine phosphatase (PTP) superfamily > PTP phosphatase (SSU72) (1):
- Lj2g0014184

Protein modification > phosphorylation > protein tyrosine phosphatase (PTP) superfamily > atypical PTP phosphatase (PFA-DSP) (3):
- Lj1g0024005
- LjContig00029g0027058
- Lj4g0024144

Identifier: 18.4.24
Parent bin: Protein modification > phosphorylation
Child terms with annotated genes: Protein modification > phosphorylation > protein tyrosine phosphatase (PTP) superfamily > classical PTP phosphatase (1); Protein modification > phosphorylation > protein tyrosine phosphatase (PTP) superfamily > PTP phosphatase (LMW) (1); Protein modification > phosphorylation > protein tyrosine phosphatase (PTP) superfamily > PTP phosphatase (SSU72) (1); Protein modification > phosphorylation > protein tyrosine phosphatase (PTP) superfamily > atypical PTP phosphatase (PFA-DSP) (3)
